L-arginine degradation via ADI pathway in Gordonia iterans

Class: Amino-acid degradation. Proteins placed by automatic annotation (unreviewed entries).

Sub-pathway: carbamoyl phosphate from L-arginine
Step 1 of 2: arginine deiminase (EC 3.5.3.6). Genes: arcA (C6V83_16305, A0A2S0KIS4)
  L-arginine + H2O = L-citrulline + NH4(+) [RHEA:19597]
